Organism: Selaginella moellendorffii
Source: MapMan bin assignment (PLAZA 5.0)

Genes assigned to this bin (1):
- SMO329G0075

MapMan bin: Cell cycle organisation > cytokinesis > phragmoplast disassembly > NACK-PQR signalling pathway > MAPK-kinase (NQK/ANQ)
Identifier: 13.4.4.1.3
Parent bin: Cell cycle organisation > cytokinesis > phragmoplast disassembly > NACK-PQR signalling pathway
